# Styrene degradation - Brevundimonas bullata
KEGG pathway bbul00643
Organism: Brevundimonas bullata (Prokaryotes > Bacteria > Alphaproteobacteria > Brevundimonas)
The steps and any description are KEGG's general ones. This genome's genes are matched to them by orthology.
Class: Metabolism > Xenobiotics biodegradation and metabolism

## Reactions
* Homogentisate => 4-Maleylacetoacetate. Homogentisate + Oxygen <=> 4-Maleylacetoacetate (R02519, EC 1.13.11.5). Catalysed by homogentisate 1,2-dioxygenase: hmgA (U0030_12850).
* 4-Maleylacetoacetate <=> 4-Fumarylacetoacetate (R03181, EC 5.2.1.2). Catalysed by maleylacetoacetate isomerase: maiA (U0030_10890), maiA (U0030_15330).
* 4-Fumarylacetoacetate => Fumarate + Acetoacetate. Acetoacetate + Fumarate <=> 4-Fumarylacetoacetate + H2O (R01364, EC 3.7.1.2). Catalysed by fumarylacetoacetate (FAA) hydrolase: U0030_13055.
* Acrylamide => Acrylic acid. Acrylic acid + Ammonia <=> Acrylamide + H2O (R05551, EC 3.5.1.4). Catalysed by amidase: U0030_03880.
* 2-Phenylacetamide => Phenylacetic acid. 2-Phenylacetamide + H2O <=> Phenylacetic acid + Ammonia (R02540, EC 3.5.1.4). Catalysed by amidase: U0030_03880.
